# Tyrosine metabolism - Bacillus carboniphilus
KEGG pathway bcao00350
Organism: Bacillus carboniphilus (Prokaryotes > Bacteria > Bacilli > Bacillus)
Derived from the reference map by orthology, which does not show that the pathway is active here.
Class: Metabolism > Amino acid metabolism

[Reactions]
L-Tyrosine <=> 3-(4-Hydroxyphenyl)pyruvate. L-Tyrosine + 2-Oxoglutarate <=> 3-(4-Hydroxyphenyl)pyruvate + L-Glutamate (R00734, EC 2.6.1.9). Catalysed by histidinol-phosphate aminotransferase: hisC (LC087_06240).
Homogentisate => 4-Maleylacetoacetate. Homogentisate + Oxygen <=> 4-Maleylacetoacetate (R02519, EC 1.13.11.5). Catalysed by homogentisate 1,2-dioxygenase: LC087_02390.
4-Hydroxyphenylacetate => 3,4-Dihydroxyphenylacetate. 4-Hydroxyphenylacetate + Oxygen + NADH + H+ <=> 3,4-Dihydroxyphenylacetate + NAD+ + H2O (R02698, EC 1.14.14.9). Catalysed by 4-hydroxyphenylacetate 3-monooxygenase: hpaB (LC087_09970).
3-Hydroxyphenylacetate => 3,4-Dihydroxyphenylacetate. 3-Hydroxyphenylacetate + Oxygen + NADH + H+ <=> 3,4-Dihydroxyphenylacetate + NAD+ + H2O (R03299, EC 1.14.14.9). Catalysed by 4-hydroxyphenylacetate 3-monooxygenase: hpaB.
3,4-Dihydroxyphenylethyleneglycol <=> 3,4-Dihydroxymandelaldehyde. 3,4-Dihydroxyphenylethyleneglycol + NAD+ <=> 3,4-Dihydroxymandelaldehyde + NADH + H+ (R04880, EC 1.1.1.1). Catalysed by acetaldehyde dehydrogenase / alcohol dehydrogenase: adhE (LC087_17380).
